Cationic antimicrobial peptide (CAMP) resistance - Azoarcus olearius BH72
KEGG pathway azo01503
Organism: Azoarcus olearius BH72 (Prokaryotes > Bacteria > Betaproteobacteria > Azoarcus)
Genes are placed on KEGG's reference pathway by orthology. The organism may not use every step.
Class: Human Diseases > Drug resistance: antimicrobial

Cationic antimicrobial peptides (CAMPs) play an important role in host defense against microbial infection and are key components of the innate immune response. These are found among all classes of life ranging from prokaryotes to humans. In addition to the natural peptides, thousands of synthetic variants have been produced. CAMPs weaken the integrity of the bacterial inner and outer membranes and subsequently kill bacterial cells. On the other hand, bacteria have developed a number of mechanisms against CAMPs. These resistance mechanisms include decreased affinity to CAMPs by substitution of anionic cell surface constituents with cationic molecules; biosynthesis and crosslinking of cell envelope components; external trapping mechanisms that bind or neutralize the CAMPs by direct secretion of proteins, or the release of CAMPs binding molecules from the host cell surface; membrane efflux pumps; and production of peptidases.

## Interactions and regulation (reference wiring, genes placed by orthology)
* Key: -> activation, -| inhibition, => induced expression, =| repressed expression, --- binding, -+- dissociation, ..> indirect effect, -/- lost interaction, ... state change.
* azo0244 [acrA] group (azo0244 [acrA], azo0783 [acrA], azo3135 [acrA], azo3376 [acrA]) --- azo0245 [acrB] group (azo0245 [acrB], azo0784 [acrB], azo3134 [acrB], azo3375 [acrB])
* the complex of azo0244 [acrA] group + azo0245 [acrB] group --- tolC
* lpxA -> KDO2-lipid A

## Genes
* azo1243: conserved hypothetical N-acetylmuramoyl-L-alanine amidase [K01448; EC 3.5.1.28]
* azo2226: N-acetylmuramoyl-L-alanine amidase [K01448; EC 3.5.1.28]
* mucD1 (azo0092): probable serine protease MucD [K04771; EC 3.4.21.107]
* mucD2 (azo1634): probable serine protease MucD [K04771; EC 3.4.21.107]
* mucD3 (azo1763): probable serine protease MucD [K04771; EC 3.4.21.107]
* mucD4 (azo3674): probable serine protease MucD [K04771; EC 3.4.21.107]
* dsbA (azo0382): putative protein disulfide-isomerase [K03673; EC 1.8.4.15]
* ppiA (azo1057): probable peptidyl-prolyl cis-trans isomerase A [K03767; EC 5.2.1.8]
* azo0244: membrane fusion protein [K03585]
* azo0783: membrane fusion protein [K03585]
* azo3135: membrane fusion protein [K03585]
* azo3376: membrane fusion protein [K03585]
* azo0245: RND efflux transporter, permease protein [K18138]
* azo0784: RND efflux transporter, permease protein [K18138]
* azo3134: RND efflux transporter, permease protein [K18138]
* azo3375: RND efflux transporter, permease protein [K18138]
* tolC (azo0850): putative outer membrane efflux protein [K12340]
* lpxA (azo1897): probable acyl-[acyl-carrier-protein]-UDP-N-acetylglucosamine O-acyltransferase [K00677; EC 2.3.1.129]
